L-threonine biosynthesis in Natrialba aegyptia DSM 13077

Class: Amino-acid biosynthesis. Proteins placed by automatic annotation (unreviewed entries).

Sub-pathway: L-threonine from L-aspartate
Step 1 of 5: aspartate kinase (EC 2.7.2.4). Genes: C480_08828 (M0B828)
  L-aspartate + ATP = 4-phospho-L-aspartate + ADP [RHEA:23776]
Step 4 of 5: homoserine kinase (EC 2.7.1.39). Genes: thrB (C480_11791, M0B1S9)
  L-homoserine + ATP = O-phospho-L-homoserine + ADP + H(+) [RHEA:13985]
Step 5 of 5: threonine synthase (EC 4.2.3.1). Genes: C480_09490 (M0B6P0)
  O-phospho-L-homoserine + H2O = L-threonine + phosphate [RHEA:10840]

Not placed at a step:
Other members. Genes: C480_04109 (M0BCK4)
